# Biotin metabolism - Streptococcus lactarius
KEGG pathway slat00780
Organism: Streptococcus lactarius (Prokaryotes > Bacteria > Bacilli > Streptococcus)
Genes are placed on KEGG's reference pathway by orthology. The organism may not use every step.
Class: Metabolism > Metabolism of cofactors and vitamins

Pimeloyl-ACP biosynthesis, BioC-BioH pathway, malonyl-ACP => pimeloyl-ACP (module M00572, partly present):
Step 1: Malonyl-[acyl-carrier protein] => Malonyl-[acp] methyl ester. Reaction R09543. No gene is listed for this step.
Step 2: Malonyl-[acp] methyl ester => 3-Ketoglutaryl-[acp] methyl ester. Malonyl-[acp] methyl ester + Malonyl-[acyl-carrier protein] <=> 3-Ketoglutaryl-[acp] methyl ester + CO2 + Acyl-carrier protein (R10115, EC 2.3.1.179). Catalysed by 3-oxoacyl-[acyl-carrier-protein] synthase II: fabF (J4854_02320).
Step 3: 3-Ketoglutaryl-[acp] methyl ester => 3-Hydroxyglutaryl-[acp] methyl ester. 3-Ketoglutaryl-[acp] methyl ester + NADPH + H+ <=> 3-Hydroxyglutaryl-[acp] methyl ester + NADP+ (R10116, EC 1.1.1.100). Catalysed by 3-oxoacyl-[acyl-carrier protein] reductase: fabG (J4854_02315), J4854_03405.
Step 4: 3-Hydroxyglutaryl-[acp] methyl ester => Enoylglutaryl-[acp] methyl ester. 3-Hydroxyglutaryl-[acp] methyl ester <=> Enoylglutaryl-[acp] methyl ester + H2O (R10117, EC 4.2.1.59). Catalysed by 3-hydroxyacyl-[acyl-carrier-protein] dehydratase: fabZ (J4854_02330).
Step 5: Enoylglutaryl-[acp] methyl ester => Glutaryl-[acp] methyl ester. Reaction R10118. No gene is listed for this step.
Step 6: Glutaryl-[acp] methyl ester => 3-Ketopimeloyl-[acp] methyl ester. Glutaryl-[acp] methyl ester + Malonyl-[acyl-carrier protein] <=> 3-Ketopimeloyl-[acp] methyl ester + CO2 + Acyl-carrier protein (R10119, EC 2.3.1.179). Catalysed by 3-oxoacyl-[acyl-carrier-protein] synthase II: fabF.
Step 7: 3-Ketopimeloyl-[acp] methyl ester => 3-Hydroxypimeloyl-[acp] methyl ester. 3-Ketopimeloyl-[acp] methyl ester + NADPH + H+ <=> 3-Hydroxypimeloyl-[acp] methyl ester + NADP+ (R10120, EC 1.1.1.100). Catalysed by 3-oxoacyl-[acyl-carrier protein] reductase: fabG, J4854_03405.
Step 8: 3-Hydroxypimeloyl-[acp] methyl ester => Enoylpimeloyl-[acp] methyl ester. 3-Hydroxypimeloyl-[acp] methyl ester <=> Enoylpimeloyl-[acp] methyl ester + H2O (R10121, EC 4.2.1.59). Catalysed by 3-hydroxyacyl-[acyl-carrier-protein] dehydratase: fabZ.
Step 9: Enoylpimeloyl-[acp] methyl ester => Pimeloyl-[acyl-carrier protein] methyl ester. Reaction R10122. No gene is listed for this step.
Step 10: Pimeloyl-[acyl-carrier protein] methyl ester => Pimeloyl-[acyl-carrier protein]. Reaction R09725. No gene is listed for this step.

Further reactions:
* Biotin => Biotinyl-5'-AMP. ATP + Biotin <=> Diphosphate + Biotinyl-5'-AMP (R01074, EC 6.3.4.15). Catalysed by BirA family transcriptional regulator, biotin operon repressor / biotin---[acetyl-CoA-carboxylase] ligase: birA (J4854_06935).
* Biotinyl-5'-AMP => Holo-[carboxylase]. Biotinyl-5'-AMP + Apo-[carboxylase] <=> AMP + Holo-[carboxylase] (R05145, EC 6.3.4.15). Catalysed by BirA family transcriptional regulator, biotin operon repressor / biotin---[acetyl-CoA-carboxylase] ligase: birA.
